Root structure development

Organism: Eragrostis curvula
Source: Plant Reactome R-ECU-9640032; GO: root development (GO:0048364)

Inferred computationally, by protein orthology, from the curated rice pathway; names of forms and residue numbers follow that pathway's proteins.

Parent pathway: Vegetative structure development
Contains the pathways:
- Development of root hair
- Primary root development
- Crown root development
- Lateral root development
- Root elongation

Members (sub-pathways included) (44): EJB05_04567, EJB05_05576, EJB05_05651, EJB05_05667, EJB05_06986, EJB05_07063, EJB05_09218, EJB05_13242, EJB05_13499, EJB05_14950, EJB05_14961, EJB05_16949, EJB05_17035, EJB05_17919, EJB05_18101, EJB05_18103, EJB05_18118, EJB05_18381, EJB05_18597, EJB05_18669, EJB05_19642, EJB05_20392, EJB05_21222, EJB05_21247, EJB05_21251, EJB05_21333, EJB05_21366, EJB05_21811, EJB05_22633, EJB05_22641, EJB05_23213, EJB05_27160, EJB05_33863, EJB05_35357, EJB05_38906, EJB05_38907, EJB05_38909, EJB05_46102, EJB05_46191, EJB05_46652, EJB05_46667, EJB05_55286, EJB05_55643, EJB05_57233